Vibrio cyclitrophicus ZF14

Carbohydrate-active enzymes of this genome, by CAZy family (locus or protein name [GenBank protein]).
Taxonomy ID: 1136166
Lineage: cellular organisms; Bacteria; Pseudomonadati; Pseudomonadota; Gammaproteobacteria; Vibrionales; Vibrionaceae; Vibrio; Vibrio cyclitrophicus
Glycoside Hydrolases (GH) in 39 proteins; GlycosylTransferases (GT) in 31 proteins; Polysaccharide Lyases (PL) in 11 proteins; Carbohydrate Esterases (CE) in 3 proteins; Auxiliary Activitys (AA) in 1 proteins; Carbohydrate-Binding Modules (CBM) in 16 proteins

GH1
  OAM_018905 [XNC59245.1]
  OAM_017640 [XNC59008.1]
GH2
  OAM_012905 [XNC55960.1]
  OAM_011205 [XNC55633.1]
GH3
  OAM_003775 (NagZ) [XNC57095.1]
GH9
  OAM_013380 [XNC56050.1]
GH13
  OAM_020910 [XNC58173.1]
  OAM_019955 [XNC58008.1]
  OAM_012625 (TreC) [XNC55906.1]
  OAM_000665 [XNC56546.1]
  OAM_019205 [XNC59305.1]
GH18+CBM5
  OAM_017820 [XNC59041.1]
GH18+CBM5+CBM73
  OAM_008100 [XNC55047.1]
GH20
  OAM_013390 [XNC56052.1]
  OAM_005060 [XNC57315.1]
GH23
  OAM_003835 [XNC57107.1]
  OAM_004560 (MltF) [XNC57239.1]
  OAM_014090 (MltC) [XNC56176.1]
  OAM_003805 (SltY) [XNC57101.1]
GH23+CBM50+CBM50+CBM50
  OAM_012400 [XNC55862.1]
GH32
  OAM_017330 [XNC58947.1]
GH36
  OAM_011190 [XNC55630.1]
  OAM_012940 [XNC55967.1]
GH38
  OAM_021800 (MngB) [XNC58334.1]
GH73
  OAM_005275 (FlgJ) [XNC57357.1]
GH77
  OAM_019310 (MalQ) [XNC59323.1]
GH94
  OAM_013395 [XNC56053.1]
  OAM_017630 [XNC59006.1]
GH102
  OAM_004645 (MltA) [XNC57253.1]
GH103
  OAM_011840 [XNC55752.1]
GH116
  OAM_017620 [XNC59004.1]
GHnc
  OAM_008910 [XNC55202.1]
  OAM_013625 [XNC56097.1]
GT1
  OAM_002965 [XNC56940.1]
GT2
  OAM_008625 [XNC55145.1]
  OAM_005990 [XNC57487.1]
  OAM_001845 [XNC56755.1]
  OAM_002075 [XNC56795.1]
  OAM_012965 [XNC55971.1]
  OAM_005135 [XNC57330.1]
  OAM_010400 [XNC55482.1]
  OAM_007095 [XNC57696.1]
GT4
  OAM_002040 [XNC56789.1]
  OAM_008655 [XNC55151.1]
  OAM_001850 [XNC56756.1]
  OAM_008630 [XNC55146.1]
  OAM_001860 [XNC56758.1]
  OAM_005985 [XNC57486.1]
GT5
  OAM_010675 (GlgA) [XNC55533.1]
GT9
  OAM_001825 [XNC56751.1]
GT11
  OAM_002025 [XNC56786.1]
GT19
  OAM_012445 (LpxB) [XNC55871.1]
GT28
  OAM_003405 (MurG) [XNC57023.1]
GT30
  OAM_001835 (WaaA) [XNC56753.1]
GT35
  OAM_019305 [XNC59322.1]
GT51
  OAM_015155 [XNC56354.1]
  OAM_013445 (MrcB) [XNC56063.1]
GT100
  OAM_001855 [XNC56757.1]
GT119
  OAM_004800 (RodA) [XNC57283.1]
  OAM_003400 (FtsW) [XNC57022.1]
GT121
  OAM_008650 [XNC55150.1]
  OAM_001865 [XNC56759.1]
GTnc
  OAM_008640 [XNC55148.1]
  OAM_022310 [XNC58421.1]
PL6
  OAM_009550 [XNC55321.1]
PL7
  OAM_004505 [XNC57229.1]
  OAM_009605 [XNC55332.1]
  OAM_022990 [XNC58551.1]
  OAM_021775 [XNC58330.1]
PL7+PL7
  OAM_009625 [XNC55336.1]
PL15
  OAM_009640 [XNC55338.1]
PL17
  OAM_009705 [XNC55351.1]
  OAM_019680 [XNC57953.1]
  OAM_009700 [XNC55350.1]
CE4
  OAM_017485 (PuuE) [XNC58977.1]
CE9
  OAM_012060 (NagA) [XNC55795.1]
CE11
  OAM_003430 (LpxC) [XNC57028.1]
AA10+CBM5
  OAM_007950 [XNC57890.1]
CBM4+GH9
  OAM_021360 [XNC58255.1]
CBM5+GH18+CBM5
  OAM_021475 [XNC58274.1]
CBM5+GH19
  OAM_004215 [XNC57176.1]
CBM32+PL7
  OAM_009620 [XNC55335.1]
CBM41+CBM48+GH13
  OAM_019200 (PulA) [XNC59304.1]
CBM48+GH13
  OAM_019185 (GlgX) [XNC59301.1]
  OAM_019315 (GlgB) [XNC59324.1]
CBM50
  OAM_000985 [XNC56607.1]
  OAM_013750 (NlpD) [XNC56111.1]
CBM50+CBM50+CBM50
  OAM_002395 [XNC56840.1]